EMBL GEMs Parafilimonas terrae DSM 28286: Anaplerotic Reactions
Organism: Parafilimonas terrae DSM 28286
5 reactions and 7 genes.
The model file names no subsystems; reactions are grouped by the subsystem or pathway that their identifiers have in BiGG, VMH, KEGG or MetaCyc, so a group may be only a fragment of its pathway.

1. Malic enzyme (NADP), EC 1.1.1.40
   L-Malate + NADP+ => CO2 + NADPH + Pyruvate  (cytosol)
   Genes: WP_090657047.1

2. Inorganic diphosphatase, EC 3.6.1.1
   H2O + Diphosphate => H+ + 2 Phosphate  (cytosol)
   Genes: WP_090654012.1 or WP_090654159.1 or WP_090654233.1 or WP_090655812.1

3. Inorganic triphosphatase, EC 3.6.1.25
   H2O + Inorganic triphosphate => H+ + Phosphate + Diphosphate  (cytosol)
   Genes: WP_090654159.1 or WP_090655812.1

4. Phosphoenolpyruvate carboxylase, EC 4.1.1.31
   CO2 + H2O + Phosphoenolpyruvate => H+ + Oxaloacetate + Phosphate  (cytosol)
   Genes: WP_090659862.1

5. Phosphoenolpyruvate carboxykinase, EC 4.1.1.49
   ATP + Oxaloacetate => ADP + CO2 + Phosphoenolpyruvate  (cytosol)
   Genes: WP_090659984.1

Genes: WP_090657047.1, WP_090654012.1, WP_090654159.1, WP_090654233.1, WP_090655812.1, WP_090659862.1, WP_090659984.1